Organism: Davidia involucrata
Source: MapMan bin assignment (PLAZA 5.0)

Genes assigned to this bin (2):
- Dinv21651
- Dinv39163

MapMan bin: RNA processing > RNA 3'-end processing > mRNA polyadenylation > Cleavage and Polyadenylation Specificity Factor (CPSF) complex > ubiquitin ligase component PQT3/MPE1
Identifier: 16.3.1.2.8
Parent bin: RNA processing > RNA 3'-end processing > mRNA polyadenylation > Cleavage and Polyadenylation Specificity Factor (CPSF) complex
